L-valine biosynthesis in Trinickia dabaoshanensis

Class: Amino-acid biosynthesis. Proteins placed by automatic annotation (unreviewed entries).

Sub-pathway: L-valine from pyruvate
Step 1 of 4: acetolactate synthase (EC 2.2.1.6). Genes: ilvB (C0Z18_15580, A0A2N7VNQ6), C0Z18_15575 (A0A2N7VNT2)
  2 pyruvate + H(+) = (2S)-2-acetolactate + CO2 [RHEA:25249]
Step 2 of 4: ketol-acid reductoisomerase (NADP(+)) (EC 1.1.1.86); ketol-acid reductoisomerase [NAD(P)(+)] (EC 1.1.1.383). Genes: ilvC (C0Z18_15570, A0A2N7VNM0)
  (2R)-2,3-dihydroxy-3-methylbutanoate + NADP(+) = (2S)-2-acetolactate + NADPH + H(+) [RHEA:22068]
  (2R,3R)-2,3-dihydroxy-3-methylpentanoate + NADP(+) = (S)-2-ethyl-2-hydroxy-3-oxobutanoate + NADPH + H(+) [RHEA:13493]
Step 3 of 4: dihydroxy-acid dehydratase (EC 4.2.1.9). Genes: ilvD (C0Z18_16485, A0A2N7VN81)
  (2R)-2,3-dihydroxy-3-methylbutanoate = 3-methyl-2-oxobutanoate + H2O [RHEA:24809]
  (2R,3R)-2,3-dihydroxy-3-methylpentanoate = (S)-3-methyl-2-oxopentanoate + H2O [RHEA:27694]
Step 3 of 4: dihydroxy-acid dehydratase (EC 4.2.1.9). Genes: ilvD (C0Z18_29720, A0A2N7VCC6)
  (2R,3R)-2,3-dihydroxy-3-methylpentanoate = (S)-3-methyl-2-oxopentanoate + H2O [RHEA:27694]
  (2R)-2,3-dihydroxy-3-methylbutanoate = 3-methyl-2-oxobutanoate + H2O [RHEA:24809]
Step 4 of 4: branched-chain-amino-acid transaminase (EC 2.6.1.42). Genes: ilvE (C0Z18_20410, A0A2N7VJY5)
  L-leucine + 2-oxoglutarate = 4-methyl-2-oxopentanoate + L-glutamate [RHEA:18321]
  L-valine + 2-oxoglutarate = 3-methyl-2-oxobutanoate + L-glutamate [RHEA:24813]
  L-isoleucine + 2-oxoglutarate = (S)-3-methyl-2-oxopentanoate + L-glutamate [RHEA:24801]
